Nucleotide Salvage Pathway in Anaerococcus mediterraneensis Marseille P2765
Subsystem of EMBL GEMs Anaerococcus mediterraneensis Marseille P2765, a genome-scale metabolic model of Anaerococcus mediterraneensis Marseille P2765. It holds 68 reactions and 36 genes.
The model file names no subsystems; reactions are grouped by the subsystem or pathway that their identifiers have in BiGG, VMH, KEGG or MetaCyc, so a group may be only a fragment of its pathway.

1. Adenylate kinase, EC 2.7.4.3
   AMP + ATP ⇌ 2 ADP  (cytosol)
   Genes: WP_072536887.1

2. Adentylate kinase (GTP), EC 2.7.4.4
   AMP + GTP ⇌ ADP + GDP  (cytosol)
   Genes: WP_072536887.1

3. Adentylate kinase (ITP)
   AMP + ITP ⇌ ADP + IDP  (cytosol)
   Genes: WP_072536887.1

4. Adenosine kinase, EC 2.7.1.74
   Adenosine + ATP → ADP + AMP + H+  (cytosol)
   Genes: WP_072536887.1

5. Ap4A synthetase, EC 2.7.7
   2 ATP + H+ → P1,P4-Bis(5'-adenosyl) tetraphosphate + Diphosphate  (cytosol)
   Genes: WP_072537754.1

6. Ap4A hydrolase, EC 3.6.1.41
   P1,P4-Bis(5'-adenosyl) tetraphosphate + H2O → 2 ADP + 2 H+  (cytosol)

7. Cytosine deaminase, EC 3.5.4.1
   Cytosine + H+ + H2O → Ammonium + Uracil  (cytosol)
   Genes: WP_072537114.1

8. Dihydrouracil dehydrogenase (NAD), EC 1.3.1.1
   5,6-dihydrouracil + NAD+ ⇌ H+ + NADH + Uracil  (cytosol)
   Genes: WP_072537874.1 and WP_072537875.1

9. Deoxyuridine phosphorylase, EC 2.4.2.4
   Deoxyuridine + Phosphate ⇌ 2-Deoxy-D-ribose 1-phosphate + Uracil  (cytosol)
   Genes: WP_072537367.1 or WP_072538031.1

10. Purine-nucleoside phosphorylase (Deoxyadenosine), EC 2.4.2.1
   Deoxyadenosine + Phosphate ⇌ 2-Deoxy-D-ribose 1-phosphate + Adenine  (cytosol)
   Genes: WP_072537367.1 or WP_072538031.1

11. Purine-nucleoside phosphorylase (Deoxyguanosine), EC 2.4.2.4
   Deoxyguanosine + Phosphate ⇌ 2-Deoxy-D-ribose 1-phosphate + Guanine  (cytosol)
   Genes: WP_072537367.1 or WP_072538031.1

12. Purine-nucleoside phosphorylase (Deoxyinosine), EC 2.4.2.4
   Deoxyinosine + Phosphate ⇌ 2-Deoxy-D-ribose 1-phosphate + Hypoxanthine  (cytosol)
   Genes: WP_072537367.1 or WP_072538031.1

13. Hypoxanthine phosphoribosyltransferase (Hypoxanthine), EC 2.4.2.8
   Hypoxanthine + 5-Phospho-alpha-D-ribose 1-diphosphate → IMP + Diphosphate  (cytosol)
   Genes: WP_072537759.1

14. Purine-nucleoside phosphorylase (Inosine), EC 2.4.2.15
   Inosine + Phosphate ⇌ Hypoxanthine + Alpha-D-Ribose 1-phosphate  (cytosol)
   Genes: WP_072537367.1 or WP_072538031.1

15. Purine-nucleoside phosphorylase (Adenosine), EC 2.4.2.1
   Adenosine + Phosphate ⇌ Adenine + Alpha-D-Ribose 1-phosphate  (cytosol)
   Genes: WP_072537367.1 or WP_072538031.1

16. Adenine phosphoribosyltransferase, EC 2.4.2.8
   Adenine + 5-Phospho-alpha-D-ribose 1-diphosphate → AMP + Diphosphate  (cytosol)
   Genes: WP_072537522.1 or WP_072537576.1

17. Purine-nucleoside phosphorylase (Guanosine), EC 2.4.2.15
   Guanosine + Phosphate ⇌ Guanine + Alpha-D-Ribose 1-phosphate  (cytosol)
   Genes: WP_072537367.1 or WP_072538031.1

18. Guanine phosphoribosyltransferase, EC 2.4.2.8
   Guanine + 5-Phospho-alpha-D-ribose 1-diphosphate → GMP + Diphosphate  (cytosol)
   Genes: WP_072537576.1 or WP_072537759.1

19. Guanylate kinase (GMP:ATP), EC 2.7.4.8
   ATP + GMP ⇌ ADP + GDP  (cytosol)
   Genes: WP_072537376.1

20. Purine-nucleoside phosphorylase (Xanthosine), EC 2.4.2.1
   Phosphate + Xanthosine ⇌ Alpha-D-Ribose 1-phosphate + Xanthine  (cytosol)
   Genes: WP_072537367.1 or WP_072538031.1

21. Pyrimidine-nucleoside phosphorylase (uracil), EC 2.4.2.3
   Phosphate + Uridine ⇌ Alpha-D-Ribose 1-phosphate + Uracil  (cytosol)
   Genes: WP_072536358.1

22. Uracil phosphoribosyltransferase, EC 2.4.2.9
   5-Phospho-alpha-D-ribose 1-diphosphate + Uracil → Diphosphate + UMP  (cytosol)
   Genes: WP_072537530.1

23. 5'-nucleotidase (UMP), EC 3.1.3.5
   H2O + UMP → Phosphate + Uridine  (cytosol)
   Genes: WP_072537273.1

24. Uridine kinase  ATPUridine, EC 2.7.1.48
   ATP + Uridine → ADP + H+ + UMP  (cytosol)
   Genes: WP_072537117.1

25. UMP kinase, EC 2.7.4.4
   ATP + UMP ⇌ ADP + UDP  (cytosol)
   Genes: WP_072537317.1 or WP_072537692.1

26. Uridine kinase (GTP:Uridine), EC 2.7.1.48
   GTP + Uridine → GDP + H+ + UMP  (cytosol)
   Genes: WP_072537117.1

27. Xanthine phosphoribosyltransferase, EC 2.4.2.8
   5-Phospho-alpha-D-ribose 1-diphosphate + Xanthine → Diphosphate + Xanthosine 5'-phosphate  (cytosol)
   Genes: WP_072536460.1

28. Cytidine deaminase, EC 3.5.4.5
   Cytidine + H+ + H2O → Ammonium + Uridine  (cytosol)
   Genes: WP_072536914.1

29. ATP:cytidine 5'-phosphotransferase, EC 2.7.1.48
   ATP + Cytidine → ADP + CMP + H+  (cytosol)
   Genes: WP_072537117.1

30. Cytidine kinase (GTP), EC 2.7.1.48
   Cytidine + GTP → CMP + GDP + H+  (cytosol)
   Genes: WP_072537117.1

31. Cytidylate kinase (CMP), EC 2.7.4.25
   ATP + CMP ⇌ ADP + CDP  (cytosol)
   Genes: WP_072537317.1

32. Pyruvate kinase(4), EC 2.7.1.40
   CDP + H+ + Phosphoenolpyruvate → CTP + Pyruvate  (cytosol)

33. Nucleoside-triphosphatase (CTP), EC 3.6.1.5
   CTP + H2O → CDP + H+ + Phosphate  (cytosol)
   Genes: WP_072537670.1

34. Ribonucleoside-diphosphate reductase (CDP), EC 1.17.4.1
   CDP + Reduced thioredoxin → DCDP + H2O + Oxidized thioredoxin  (cytosol)
   Genes: WP_072536793.1 or (WP_072536806.1 and WP_072536808.1)

35. Cytidylate kinase (dCMP), EC 2.7.4.25
   ATP + DCMP ⇌ ADP + DCDP  (cytosol)
   Genes: WP_072537317.1

36. Nucleoside triphosphate pyrophosphorylase (ctp), EC 3.6.1.8
   CTP + H2O → CMP + H+ + Diphosphate  (cytosol)
   Genes: WP_072537967.1

37. Ribonucleoside triphosphate reductase  CTP, EC 1.17.4.2
   CTP + Reduced thioredoxin → DCTP + H2O + Oxidized thioredoxin  (cytosol)
   Genes: WP_072537519.1

38. Nucleoside triphosphate pyrophosphorylase (dctp), EC 3.6.1.65
   DCTP + H2O → DCMP + H+ + Diphosphate  (cytosol)
   Genes: WP_072537967.1

39. Deoxyadenylate kinase, EC 2.7.4.3
   ATP + DAMP ⇌ ADP + DADP  (cytosol)
   Genes: WP_072536472.1 or WP_072536887.1

40. Deoxycytidine deaminase, EC 3.5.4.5
   Deoxycytidine + H+ + H2O → Deoxyuridine + Ammonium  (cytosol)
   Genes: WP_072536914.1

41. Deoxyuridine kinase (ATP:Deoxyuridine), EC 2.7.1.21
   ATP + Deoxyuridine → ADP + DUMP + H+  (cytosol)
   Genes: WP_072538057.1

42. 5'-nucleotidase (dUMP), EC 3.1.3.89
   DUMP + H2O → Deoxyuridine + Phosphate  (cytosol)
   Genes: WP_072537273.1

43. Thymidylate synthase, EC 2.1.1.45
   DUMP + 5,10-Methylenetetrahydrofolate → 7,8-Dihydrofolate + DTMP  (cytosol)
   Genes: WP_072537490.1

44. DTMP kinase, EC 2.7.4.9
   ATP + DTMP ⇌ ADP + DTDP  (cytosol)
   Genes: WP_072537546.1

45. Nucleoside-diphosphate kinase (ATP:dTDP), EC 2.7.4.6
   ATP + DTDP ⇌ ADP + DTTP  (cytosol)

46. 5'-nucleotidase (dTMP), EC 3.1.3.89
   DTMP + H2O → Phosphate + Thymidine  (cytosol)
   Genes: WP_072537273.1

47. Thymidine kinase (ATP:thymidine), EC 2.7.1.21
   ATP + Thymidine → ADP + DTMP + H+  (cytosol)
   Genes: WP_072538057.1

48. Uridylate kinase (dUMP), EC 2.7.4.9
   ATP + DUMP ⇌ ADP + DUDP  (cytosol)
   Genes: WP_072537317.1 or WP_072537546.1 or WP_072537692.1

49. Deoxyguanylate kinase (dGMP:ATP), EC 2.7.4.8
   ATP + DGMP ⇌ ADP + DGDP  (cytosol)
   Genes: WP_072537376.1

50. Nucleoside-diphosphate kinase (ATP:dGDP), EC 2.7.4.6
   ATP + DGDP ⇌ ADP + DGTP  (cytosol)

51. Diguanylate cyclase
   2 GTP → 2 Diphosphate + Cyclic diguanosine monophosphate  (cytosol)
   Genes: WP_072536511.1 or WP_072537442.1 or WP_072537882.1 or WP_072537896.1

52. GTP amine hydrolysis (spontaneous)
   GTP + H+ + H2O → Ammonium + XTP  (cytosol)
   Genes: none (spontaneous)

53. Nucleoside triphosphate pyrophosphorylase (xtp), EC 3.6.1.66
   H2O + XTP → H+ + Diphosphate + Xanthosine 5'-phosphate  (cytosol)
   Genes: WP_072537439.1

54. Linear diguanylate phosphodiesterase
   H2O + 5-Phosphoguanylyl(3->5)guanosine → 2 GMP + H+  (cytosol)

55. Nicotinate-nucleotide adenylyltransferase, EC 2.7.7.18
   ATP + H+ + Nicotinate D-ribonucleotide ⇌ Deamino-NAD+ + Diphosphate  (cytosol)
   Genes: WP_072537407.1

56. Nucleoside-triphosphatase (ITP), EC 3.6.1.5
   H2O + ITP → H+ + IDP + Phosphate  (cytosol)
   Genes: WP_072537670.1

57. Nucleoside-triphosphatase (GTP), EC 3.6.5.6
   GTP + H2O → GDP + H+ + Phosphate  (cytosol)
   Genes: WP_072537670.1

58. Pyruvate kinase(2), EC 2.7.1.40
   H+ + Phosphoenolpyruvate + UDP → Pyruvate + UTP  (cytosol)

59. Ribonucleoside triphosphate reductase  UTP, EC 1.17.4.2
   Reduced thioredoxin + UTP → DUTP + H2O + Oxidized thioredoxin  (cytosol)
   Genes: WP_072537519.1

60. DUTP diphosphatase, EC 3.6.1.23
   DUTP + H2O → DUMP + H+ + Diphosphate  (cytosol)
   Genes: WP_072537391.1

61. Ribonucleoside-diphosphate reductase (ADP), EC 1.17.4.1
   ADP + Reduced thioredoxin → DADP + H2O + Oxidized thioredoxin  (cytosol)
   Genes: WP_072536793.1 or (WP_072536806.1 and WP_072536808.1)

62. Ribonucleoside-diphosphate reductase (GDP), EC 1.17.4.1
   GDP + Reduced thioredoxin → DGDP + H2O + Oxidized thioredoxin  (cytosol)
   Genes: WP_072536793.1 or (WP_072536806.1 and WP_072536808.1)

63. Ribonucleoside-diphosphate reductase (UDP), EC 1.17.4.1
   Reduced thioredoxin + UDP → DUDP + H2O + Oxidized thioredoxin  (cytosol)
   Genes: WP_072536793.1 or (WP_072536806.1 and WP_072536808.1)

64. Ribonucleoside triphosphate reductase  ATP, EC 1.17.4.2
   ATP + Reduced thioredoxin → DATP + H2O + Oxidized thioredoxin  (cytosol)
   Genes: WP_072537519.1

65. DATP amine hydrolysis (spontaneous)
   DATP + H+ + H2O → DITP + Ammonium  (cytosol)
   Genes: none (spontaneous)

66. Nucleoside triphosphate pyrophosphorylase (ditp), EC 3.6.1.66
   DITP + H2O → DIMP + H+ + Diphosphate  (cytosol)
   Genes: WP_072537439.1

67. 5'-nucleotidase (dIMP)
   DIMP + H2O → Deoxyinosine + Phosphate  (cytosol)

68. Ribonucleoside triphosphate reductase  GTP, EC 1.17.4.2
   GTP + Reduced thioredoxin → DGTP + H2O + Oxidized thioredoxin  (cytosol)
   Genes: WP_072537519.1

Genes: WP_072536887.1, WP_072537522.1, WP_072537576.1, WP_072537754.1, WP_072537114.1, WP_072536914.1, WP_072537117.1, WP_072537317.1, WP_072536472.1, WP_072537376.1, WP_072536511.1, WP_072537442.1, WP_072537882.1, WP_072537896.1, WP_072537546.1, WP_072537874.1, WP_072537875.1, WP_072538057.1, WP_072537367.1, WP_072538031.1, WP_072537391.1, WP_072537759.1, WP_072537407.1, WP_072537273.1, WP_072537670.1, WP_072537439.1, WP_072537967.1, WP_072536358.1, WP_072536793.1, WP_072536806.1, WP_072536808.1, WP_072537519.1, WP_072537490.1, WP_072537692.1, WP_072537530.1, WP_072536460.1